Tyrosine metabolism in Bacillus atrophaeus Detrick 3
Subsystem of AGORA2 Bacillus atrophaeus Detrick 3, a genome-scale metabolic model of Bacillus atrophaeus Detrick 3, version 2.01. It holds 7 reactions and 27 genes.

1. 3, 4-Dihydroxyphenylethyleneglycol:NAD+ Oxidoreductase (34DHOXPEGOX), EC 1.1.1.1
   3,4-Dihydroxymandelaldehyde + H+ + NADH ⇌ 3,4-Dihydroxyphenylethyleneglycol + NAD+  (cytosol)
   Genes: WP_003326009.1 or WP_003327930.1 or WP_003327856.1 or BATRDET3_RS20290 or WP_003327219.1
   Rhea 31150; KEGG R04880; MetaNetX MNXR94833

2. 3-Maleylpyruvate cis-trans-isomerase (MPTI)
   Maleylpyruvate ⇌ 3-Fumarylpyruvate  (cytosol)
   Genes: WP_034718191.1

3. prephenate dehydrogenase (PPND), EC 1.3.1.12
   NAD+ + Prephenate → 3-(4-hydroxyphenyl)pyruvate + CO2 + NADH  (cytosol)
   Genes: 720558.3.245_15.peg
   MetaNetX MNXR4402

4. 4-Hydroxyphenylpyruvate:oxygen oxidoreductase (decarboxylating) (34HPPORdc)
   2 3-(4-hydroxyphenyl)pyruvate + O2 → 2 4-hydroxyphenylacetate + 2 CO2  (cytosol)
   Genes: AAHT65_RS09370 [WP_004430420.1]

5. Tyrosine Transaminase (TYRTA), EC 2.6.1.1, 2.6.1.5, 2.6.1.57, 2.6.1.9
   2-Oxoglutarate + L-tyrosine ⇌ 3-(4-hydroxyphenyl)pyruvate + L-glutamate  (cytosol)
   Genes: 720558.3.1758_21.peg or 720558.3.2088_21.peg or 720558.3.219_21.peg or 720558.3.246_17_20.peg or 720558.3.246_17_20.peg or 720558.3.2753_21.peg or 720558.3.3746_21.peg or 720558.3.3747_21.peg or 720558.3.76_21.peg or 720558.3.95_21.peg
   KEGG R00734; MetaNetX MNXR105000

6. PrephenateNADP+ oxidoreductase(decarboxylating) (PPND2), EC 1.3.1.13
   NADP+ + Prephenate → 3-(4-hydroxyphenyl)pyruvate + CO2 + NADPH  (cytosol)
   Genes: WP_004429778.1 or BATRDET3_RS01235
   MetaNetX MNXR4403

7. ATP:[protein]-L-tyrosine O-phosphotransferase (receptor-type) (PTPT)
   ATP + H+ + Protein tyrosine ⇌ Protein Tyrosine Phosphate + ADP  (cytosol)
   Genes: WP_003328616.1 or WP_003328114.1 or WP_003327342.1 or WP_049774970.1 or WP_003328523.1 or degS [WP_003326714.1] or WP_003328524.1 or WP_003324975.1